Organism: Glycine max
Source: MapMan bin assignment (MapMan store resource 533)

Demethylase (3):
- LOC100787321 (RNA demethylase ALKBH9B)
- LOC100306211 (RNA demethylase ALKBH9B)
- LOC100797674 (RNA demethylase ALKBH9B)

Demethylase (4):
- LOC100802371 (RNA demethylase ALKBH10B)
- LOC100791586 (RNA demethylase ALKBH10B)
- LOC100796344 (RNA demethylase ALKBH10B-like)
- LOC100776159 (RNA demethylase ALKBH10B)

MapMan bin: RNA processing > RNA modification > mRNA methylation > N6-methyladenosine demethylation
Identifier: 16.2.5.3
Parent bin: RNA processing > RNA modification > mRNA methylation
Child terms with annotated genes: RNA processing > RNA modification > mRNA methylation > N6-methyladenosine demethylation > demethylase (ALKBH9) (3); RNA processing > RNA modification > mRNA methylation > N6-methyladenosine demethylation > demethylase (ALKBH10) (4)
